Tricarboxylic acid cycle in Agrobacterium tumefaciens str. B6

Class: Carbohydrate metabolism. Proteins placed by automatic annotation (unreviewed entries).

Sub-pathway: succinate from succinyl-CoA (ligase route)
Step 1 of 1: succinate--CoA ligase (ADP-forming) (EC 6.2.1.5); succinate--CoA ligase (GDP-forming) (EC 6.2.1.4). Genes: sucD (AGR4A_Cc20085, A0A822UY36)
  succinate + ATP + CoA = succinyl-CoA + ADP + phosphate [RHEA:17661]
  GTP + succinate + CoA = succinyl-CoA + GDP + phosphate [RHEA:22120]
Step 1 of 1: succinate--CoA ligase (ADP-forming) (EC 6.2.1.5); succinate--CoA ligase (GDP-forming) (EC 6.2.1.4); malate--CoA ligase (EC 6.2.1.9). Genes: sucC (AGR4A_Cc20086, A0A822UZB6)
  succinate + ATP + CoA = succinyl-CoA + ADP + phosphate [RHEA:17661]
  GTP + succinate + CoA = succinyl-CoA + GDP + phosphate [RHEA:22120]
  (S)-malate + ATP + CoA = (S)-malyl-CoA + ADP + phosphate [RHEA:26193]

Sub-pathway: fumarate from succinate (eukaryal route)
Step 1 of 1: succinate dehydrogenase (EC 1.3.5.1). Genes: sdhB (AGR4A_Cc20090, A0A822V099), sdhA (AGR4A_Cc20091, A0A822V0B2)
  a quinone + succinate = fumarate + a quinol [RHEA:40523]

Sub-pathway: (S)-malate from fumarate
Step 1 of 1: fumarate hydratase (EC 4.2.1.2). Genes: fumC (AGR4A_Cc170032, A0A822UX98)
  (S)-malate = fumarate + H2O [RHEA:12460]

Sub-pathway: oxaloacetate from (S)-malate (quinone route)
Step 1 of 1: malate dehydrogenase (quinone) (EC 1.1.5.4). Genes: mqo (AGR4A_Cc50149, A0A822V4P2)
  (S)-malate + a quinone = a quinol + oxaloacetate [RHEA:46012]

Sub-pathway: isocitrate from oxaloacetate
Step 1 of 2: citrate synthase (unknown stereospecificity) (EC 2.3.3.16); citrate (Si)-synthase (EC 2.3.3.1). Genes: gltA (AGR4A_Cc110034, A0A822UXT5)
  oxaloacetate + acetyl-CoA + H2O = citrate + CoA + H(+) [RHEA:16845]
Step 2 of 2: aconitate hydratase (EC 4.2.1.3); 2-methylisocitrate dehydratase (EC 4.2.1.99). Genes: acnA (AGR4A_Cc20134, A0A822UZL6)
  citrate = D-threo-isocitrate [RHEA:10336]
  (2S,3R)-3-hydroxybutane-1,2,3-tricarboxylate = 2-methyl-cis-aconitate + H2O [RHEA:17941]

Not placed at a step:
Other members. Genes: sdhD (AGR4A_Cc20092, A0A822UZ16)
